Organism: Lactococcus protaetiae. Proteins placed by automatic annotation (unreviewed entries).

Member: glucosamine-1-phosphate N-acetyltransferase (EC 2.3.1.157); UDP-N-acetylglucosamine diphosphorylase (EC 2.7.7.23). Genes: glmU (FLP15_12600, A0A514ZBA5)
  alpha-D-glucosamine 1-phosphate + acetyl-CoA = N-acetyl-alpha-D-glucosamine 1-phosphate + CoA + H(+) [RHEA:13725]
  N-acetyl-alpha-D-glucosamine 1-phosphate + UTP + H(+) = UDP-N-acetyl-alpha-D-glucosamine + diphosphate [RHEA:13509]

Pathway: LPS lipid A biosynthesis (bacterial outer membrane biogenesis) in Lactococcus protaetiae.
